EMBL GEMs Akkermansia glycaniphila: Exchange and demand reactions
Organism: Akkermansia glycaniphila
99 reactions.

Boundary reactions, extracellular space, both ways: (S)-Propane-1,2-diol; D-Glucose; H2O; Meso-2,6-Diaminoheptanedioate; H+; Bicarbonate; 2-Phosphoglycolate; L-Alanine; Chloride; L-alanine-D-glutamate-meso-2,6-diaminoheptanedioate-D-alanine; L-Arabinose; 4-Aminobutanoate; Acetaldehyde; Acetate; Choline; N-Acetylneuraminate; Phosphate; Ammonium; D-Alanyl-D-alanine; L-Asparagine; D-Alanine; Glycine; L-Threonine; L-Arginine; Maltose; N-Acetyl-D-glucosamine(anhydrous)N-Acetylmuramic acid; D Arabinose; Fe3+; L-Lysine; Ornithine; Potassium; Calcium; Cellulose (n=6 repeating units); Choline sulfate; Magnesium; Mn2+; Co2+; Zinc; CO2; Cu2+; O2; L-Glutamate; Dihydroxyacetone; D-Lactate; Dimethyl sulfide; Dimethyl sulfoxide; D-Serine; D-Galacturonate; Ethanol; H2; Fe2+; Enterochelin; Fe-enterobactin; L-Fucose; Sn-Glycero-3-phosphoethanolamine; D-Galactose; L-Galactonate; Galactitol; D-Glucosamine 6-phosphate; D-Glucuronate; Beta-1,3/1,4-glucan (Barley, n=6, Glc beta1->3,4 Glc); Beta-1,3/1,4-glucan (Barley, n=4, Glc beta1->3,4 Glc); Glycerol 3-phosphate; Glycogen; Glycerol; GMP; Hydrogen sulfide; Protoheme; 4-Hydroxyphenylacetate; Indole 3 acetaldehyde; Myo-Inositol; KDO(2)-lipid IV(A); Lactose; Laminaribiose; Laminarin (n=30 repeat units, beta -1,3 glc); D-Mannose 1-phosphate; Melibiose; Undecaprenyl diphosphate; NMN; N Ribosylnicotinamide C11H15N2O5; Nitrate; Quinate; Sulfate; Raffinose; Spermidine; D-Sorbitol; Sulfur; D-tartrate; Thymine; Trehalose; Undecaprenyl phosphate; Xanthine; Xylan (4 backbone units, 1 glcur side chain); Xylotriose; D-Xylose; Xylobiose.

Boundary reactions, cytosol, leaves the system: P-Cresol; 5'-deoxyribose; Lipoate (protein bound).